Propanoate degradation in Desulfobulbus oligotrophicus

Class: Organic acid metabolism. Proteins placed by automatic annotation (unreviewed entries).

Member: aconitate hydratase (EC 4.2.1.3); 2-methylisocitrate dehydratase (EC 4.2.1.99). Genes: HP555_05180 (A0A7T5VCG2)
  citrate = D-threo-isocitrate [RHEA:10336]
  (2S,3R)-3-hydroxybutane-1,2,3-tricarboxylate = 2-methyl-cis-aconitate + H2O [RHEA:17941]
